# Chromatin organisation > organelle machinery > plastid nucleoid-associated activities > DNA-binding factor (PEND)

Organism: Trochodendron aralioides
Source: MapMan bin assignment (PLAZA 5.0)

Genes assigned to this bin (3):
- TAR476G0002
- TAR633G2614
- TAR636G1084

Identifier: 12.6.2.1
Parent bin: Chromatin organisation > organelle machinery > plastid nucleoid-associated activities
